Gut microbiome atlas model msp_0870, a genome-scale metabolic model of unclassified Barnesiellaceae (metagenomic species pangenome msp_0870): subsystems with one or two reactions
The model file names no subsystems; reactions are grouped by the subsystem or pathway that their identifiers have in BiGG, VMH, KEGG or MetaCyc, so a group may be only a fragment of its pathway.

- NADH + 2 H+ + Hydroxylamine => H2O + NAD + NH3 in the cytosol. Ammonia:(acceptor) oxidoreductase (EC 1.7.1.10, 1.7.99.1), no gene assigned.
- ADP + Carbamoylphosphate => ATP + H+ + Carbamate in the cytosol. ATP:carbamate phosphotransferase (EC 2.7.2.2), no gene assigned.
Subsystem: Nitrogen metabolism

- NAD + CoA + Pyruvate => NADH + CO2 + Acetyl-CoA in the cytosol. pyruvate:NAD+ 2-oxidoreductase (CoA-acetylating) (EC 1.2.4.1, 1.8.1.4, 2.3.1.12, 1.2.1.51), no gene assigned.
Subsystem: pyruvate fermentation to acetate and lactate I

- 2 O2- => O2 + H2O2 in the cytosol. Superoxide:superoxide oxidoreductase (EC 1.15.1.1), no gene assigned.
Subsystem: superoxide radicals degradation

- H2O + Glucose-1-phosphate => Phosphate + D-Glucose + H+ in the cytosol. D-Glucose-1-phosphate phosphohydrolase (EC 3.1.3.10), no gene assigned.
Subsystem: glucose and glucose-1-phosphate degradation

- L-Alanine <=> D-Alanine in the cytosol. L-Alanine racemase (EC 5.1.1.1), no gene assigned.
- ATP + 2 D-Alanine => ADP + Phosphate + H+ + Ala-Ala in the cytosol. D-AlanineD-Alanine ligase (ADP-forming) (EC 6.3.2.4), no gene assigned.
Subsystem: D-Alanine metabolism

- HMG-CoA <=> Acetyl-CoA + Acetoacetate in the cytosol. (S)-3-Hydroxy-3-methylglutaryl-CoA acetoacetate-lyase (EC 4.1.3.4), no gene assigned.
- Succinyl-CoA + Acetoacetate <=> Succinate + Acetoacetyl-CoA in the cytosol. Succinyl-CoA:3-oxo-acid CoA-transferase (EC 2.8.3.5), no gene assigned.
Subsystem: Synthesis and degradation of ketone bodies

- H2O + GTP => Formate + H+ + 7,8-Dihydroneopterin 3'-triphosphate in the cytosol. GTP 7,8-8,9-dihydrolase (EC 3.5.4.16), no gene assigned.
Subsystem: superpathway of chorismate metabolism

- MTTL + O-Acetyl-L-homoserine => Acetate + L-Methionine + H+ in the cytosol. O-Acetyl-L-homoserine acetate-lyase (adding methanethiol) (EC 2.5.1.49, 4.2.99.10), no gene assigned.
Subsystem: S-methyl-5-thio-alpha-D-ribose 1-phosphate degradation II

- D-fructose-6-phosphate + Glyceraldehyde3-phosphate <=> D-Xylulose5-phosphate + D-Erythrose4-phosphate in the cytosol. D-Fructose 6-phosphate:D-glyceraldehyde-3-phosphate glycolaldehyde (EC 2.2.1.1), no gene assigned.
- Sedoheptulose 1,7-bisphosphate <=> Glycerone-phosphate + D-Erythrose4-phosphate in the cytosol. Sedoheptulose 1,7-bisphosphate D-glyceraldehyde-3-phosphate-lyase (EC 4.1.2.13), no gene assigned.
Subsystem: Carbon fixation in photosynthetic organisms

- D-Arabinose5-phosphate <=> D-Ribulose5-phosphate in the cytosol. D-Arabinose-5-phosphate ketol-isomerase (EC 5.3.1.13), no gene assigned.
Subsystem: superpathway of (Kdo)2-lipid A biosynthesis

- UDP-galactose + Undecaprenylphosphate <=> UMP + alpha-D-Galactosyl-diphosphoundecaprenol in the cytosol. UDP galactose:undecaprenyl-phosphate galactose phosphotransferase (EC 2.7.8.6), no gene assigned.
Subsystem: succinoglycan biosynthesis

- 4-Hydroxy-2-ketopimelate <=> Pyruvate + 4-Oxobutanoate in the cytosol. 4-hydroxy-2-oxo-heptandioate succinate semialdehyde-lyase (EC 4.1.2.-), no gene assigned.
Subsystem: 4-hydroxyphenylacetate degradation

- NADH + H+ + 5-Dehydrogluconate => NAD + GLCN in the cytosol. D-Gluconate:NAD+ 5-oxidoreductase (EC 1.1.1.69), no gene assigned.
- NADPH + H+ + 5-Dehydrogluconate => NADP + GLCN in the cytosol. D-Gluconate:NADP+ 5-oxidoreductase (EC 1.1.1.69), no gene assigned.
Subsystem: L-idonate degradation

- ATP + Sedoheptulose7-phosphate => ADP + Sedoheptulose 1,7-bisphosphate in the cytosol. ATP:Sedoheptulose 7-phosphate 1-phosphotransferase (EC 2.7.1.11), no gene assigned.
Subsystem: sedoheptulose bisphosphate bypass

- NADPH + H+ + Progesterone => NADP + 5alpha-Pregnane-3,20-dione in the cytosol. 5alpha-pregnane-3,20-dione:NADP+ 5-oxidoreductase (EC 1.3.1.30), no gene assigned.
- NADPH + H+ + DOC <=> NADP + Allopregnane-21-ol-3,20-dione in the cytosol. 5alpha-Dihydrodeoxycorticosterone:NADP+ 5-oxidoreductase (EC 1.3.1.30), no gene assigned.
Subsystem: Steroid hormone biosynthesis

- Pyruvate + L-Aspartate4-semialdehyde => 2 H2O + H+ + Dihydrodipicolinate in the cytosol. L-Aspartate-4-semialdehyde hydro-lyase (adding pyruvate and (EC 4.2.1.52), no gene assigned.
Subsystem: L-lysine biosynthesis I

- H2O + (R)-Amygdalin => D-Glucose + (R)-Prunasin in the cytosol. amygdalin beta-glucosidase (EC 3.2.1.117), no gene assigned.
- H2O + (R)-Prunasin => D-Glucose + Mandelonitrile in the cytosol. (R)-Prunasin beta-D-glucohydrolase (EC 3.2.1.118), no gene assigned.
Subsystem: Cyanoamino acid metabolism

- CTP + H+ + 2-Trimethylaminoethylphosphonate <=> PPi + CMP-2-trimethylaminoethylphosphonate in the cytosol. CTP:choline-phosphate cytidylyltransferase (EC 2.7.7.15), no gene assigned.
- Acetyl-CoA + Demethylphosphinothricin <=> CoA + N-Adpt in the cytosol. acetyl-CoA:demethylphosphinothricin N-acetyltransferase (EC 2.3.1.-, 2.3.1.183), no gene assigned.
Subsystem: Phosphonate and phosphinate metabolism

- H2O + Cephalosporin C => Acetate + H+ + Deacetylcephalosporin C in the cytosol. Cephalosporin-C acetylhdrolase (EC 3.1.1.41), no gene assigned.
- H2O + Penam => H+ + Penicilloic acid in the cytosol. Penicillin hydrolase (EC 3.5.2.6), no gene assigned.
Subsystem: Penicillin and cephalosporin biosynthesis

- H2O + NADP + 2,4-Diaminopentanoate <=> NADPH + NH3 + H+ + 2-Amino-4-oxopentanoate in the cytosol. D-threo-2,4-diaminopentanoate:NADP+ oxidoreductase(phosphorylating) (EC 1.2.1.12, 1.4.1.12), no gene assigned.
Subsystem: D-Arginine and D-ornithine metabolism

- 2-Oxoglutarate + dTDP-4-amino-4,6-dideoxy-D-galactose => L-Glutamate + dTDP-4-oxo-6-deoxy-D-glucose in the cytosol. dTDP-4-amino-4,6-dideoxy-D-galactose:2-oxoglutarate aminotransferase (EC 2.6.1.59, 2.6.1.33), no gene assigned.
- UDP-N-acetylglucosamine + Undecaprenylphosphate <=> UMP + Undecaprenyl diphospho N-acetyl-glucosamine in the cytosol. UDP-N-acetylglucosamine:undecaprenylphosphate N-acetylglucosamine -1-phosphate transferase (EC 2.7.8.33), no gene assigned.
Subsystem: enterobacterial common antigen biosynthesis

- H2O + 3-Ketolactose => beta-D-Glucose + 3-Keto-beta-D-galactose in the cytosol. 3-Ketolactose galactohydrolase (EC 3.2.1.23), no gene assigned.
Subsystem: lactose degradation II

- H2O + beta-D-Glucosyl-2-coumarinate => D-Glucose + 2-Coumarinate in the cytosol. beta-D-Glucosyl-2-coumarinate glucohydrolase (EC 3.2.1.21), no gene assigned.
- S-Adenosyl-L-methionine + 5-Hydroxyferuloyl-CoA <=> S-Adenosyl-homocysteine + H+ + Sinapoyl-CoA in the cytosol. S-adenosyl-L-methionine:caffeoyl-CoA 3-O-methyltransferase (EC 2.1.1.104), no gene assigned.
Subsystem: Phenylpropanoid biosynthesis

- H2O + Chloroacetic acid <=> H+ + Cl- + Glycolate in the cytosol. Chloroacetic acid halidohydrolase (EC 3.8.1.2, 3.8.1.3), no gene assigned.
Subsystem: Chlorocyclohexane and chlorobenzene degradation

- H2O + 2-Hydroxy-6-oxoocta-2,4,7-trienoate => H+ + Acrylate + Oxopent-4-enoate in the cytosol. 2-Hydroxy-6-oxoocta-2,4,7-trienoate formylhydrolase (EC 3.7.1.9), no gene assigned.
- H2O + Acrylamide => NH3 + Acrylate in the cytosol. AMID5 (EC 3.5.1.4), no gene assigned.
Subsystem: Styrene degradation

- UDP-N-acetyl-D-mannosamine + Undecaprenyl diphospho N-acetyl-glucosamine <=> UDP + N-Acetyl-beta-D-mannosaminyl-1,4-N-acetyl-D- glucosaminyldiphosphoundecaprenol in the cytosol. UDP-N-acetyl-D-mannosamine:N-acetyl-beta-D- (EC 2.4.1.187), no gene assigned.
Subsystem: poly(ribitol phosphate) wall teichoic acid biosynthesis I (B. subtilis)

- H2O + Benzamide => NH3 + Benzoate in the cytosol. Acylamide aminohydrolase (EC 3.5.1.4), no gene assigned.
Subsystem: Aminobenzoate degradation

- NADH + FMN + H+ => NAD + FMNH2 in the cytosol. FMNH2:NAD+ oxidoreductase (EC 1.5.1.29), no gene assigned.
- NADPH + FMN + H+ => NADP + FMNH2 in the cytosol. FMNH2:NADP+ oxidoreductase (EC 1.5.1.29), no gene assigned.
Subsystem: Butirosin and neomycin biosynthesis

- H2O + 2-Hydroxy-5-methyl-cis,cis-muconic semialdehyde => Formate + H+ + 2-Hydroxy-cis-hex-2,4-dienoate in the cytosol. 2-Hydroxy-5-methyl-cis,cis-muconic-semialdehyde formylhydrolase (EC 3.7.1.9), no gene assigned.
Subsystem: Xylene degradation

- H2O + NAD + Perillaldehyde => NADH + 2 H+ + Perillic acid in the cytosol. Aldehyde:NAD+ oxidoreductase (EC 1.2.1.3), no gene assigned.
Subsystem: Limonene and pinene degradation

- ribose-5-phosphate + Aminofructose 6-phosphate => Sedoheptulose7-phosphate + Iminoerythrose 4-phosphate in the cytosol. sedoheptulose-7-phosphate:D-glyceraldehyde-3-phosphate (EC 2.2.1.1), no gene assigned.
Subsystem: Biosynthesis of ansamycins

- L-Tyrosine + 4-Hydroxybenzoylformate <=> p-hydroxyphenylpyruvate + L-4-Hydroxyphenylglycine in the cytosol. rxn04475 (EC 2.6.1.103), no gene assigned.
- Pyridoxamine phosphate + 3,5-Dihydroxyphenylglyoxylate <=> Pyridoxal phosphate + 3,5-Dihydroxy-phenylglycine in the cytosol. rxn04483, no gene assigned.
Subsystem: Biosynthesis of vancomycin group antibiotics

- FADH2 + 5-Carboxy-2-pentenoyl-CoA => FAD + Adipyl-CoA in the cytosol. dicarboxylate acyl-coa dehydrogenase (c6:0) (EC 1.3.99.-), no gene assigned.
Subsystem: Caprolactam degradation

- GDP-4-dehydro-D-rhamnose <=> GDP-4-keto-6-L-deoxygalactose in the cytosol. rxn04865 (EC 1.1.1.271), no gene assigned.
Subsystem: colanic acid building blocks biosynthesis

- S-Adenosyl-L-methionine + Sarcosine => S-Adenosyl-homocysteine + H+ + Dimethylglycine in the cytosol. S-adenosyl-L-methionine:sarcosine N-methyltransferase (EC 2.1.1.156, 2.1.1.157), no gene assigned.
Subsystem: glycine betaine biosynthesis IV (from glycine)

- Oxalate + Formyl-CoA <=> Formate + Oxalyl-CoA in the cytosol. formyl-CoA:oxalate CoA-transferase (EC 2.8.3.16), no gene assigned.
Subsystem: oxalate degradation II

- ATP + CoA + H+ + Myristic acid => PPi + AMP + Myristoyl-CoA in the cytosol. fatty-acid--CoA ligase (tetradecanoate) (EC 6.2.1.3), no gene assigned.
Subsystem: long-chain fatty acid activation

- GDP-mannose + Dolichyl phosphate <=> GDP + Dolichyl phosphate D-mannose in the cytosol. GDPmannose:dolichyl-phosphate O-beta-D-mannosyltransferase (EC 2.4.1.83), no gene assigned.
Subsystem: N-Glycan biosynthesis

- S-Ribosylhomocysteine => Homocysteine + 4-5-dihydroxy-2-3-pentanedione in the cytosol. S-(5-deoxy-D-ribos-5-yl)-L-homocysteine homocysteine-lyase (EC 4.4.1.21), no gene assigned.
Subsystem: S-adenosyl-L-methionine cycle I

- Acyl-CoA + 1-Alkyl-sn-glycero-3-phosphate => CoA + 2-Acyl-1-alkyl-sn-glycero-3-phosphate in the cytosol. Acetyl-CoA:1-alkyl-sn-glycero-3-phosphate 2-O-acetyltransferase (EC 2.3.1.51), no gene assigned.
Subsystem: Ether lipid metabolism

- H2O + GM2 => N-Acetyl-D-chondrosamine + GM3 in the cytosol. N-Acetyl-D-galactosaminyl-(N-acetylneuraminyl)-D-galactosyl-D- (EC 3.2.1.52), no gene assigned.
Subsystem: Glycosphingolipid biosynthesis - ganglio series

- 2 ATP + NH3 + H2CO3 => 2 ADP + Phosphate + H+ + Carbamoylphosphate in the cytosol. rxn07456 (EC 6.3.5.5), no gene assigned.
Subsystem: UREA CYCLE

- NADPH + H+ + 3-Oxostearoyl-CoA => NADP + 3-Hydroxystearoyl-CoA in the cytosol. rxn07573 (EC 1.1.1.-), no gene assigned.
Subsystem: Biosynthesis of unsaturated fatty acids

- NAD + CoA + 2-Oxoglutarate => NADH + CO2 + Succinyl-CoA in the cytosol. 2-Oxogluterate dehydrogenase (EC 1.2.4.2, 1.8.1.4, 2.3.1.61), no gene assigned.
Subsystem: superpathway of cytosolic glycolysis (plants), pyruvate dehydrogenase and TCA cycle

- NADH + H+ + (2E)-Hexadecenoyl-[acp] => NAD + Palmitoyl-ACP in the cytosol. enoyl-[acyl-carrier-protein] reductase (NADH) (n-C16:0) (EC 1.3.1.9), no gene assigned.
- H2O + Palmitoyl-ACP => H+ + Palmitate + ACP in the cytosol. fatty-acyl-ACP hydrolase (EC 3.1.2.14), no gene assigned.
Subsystem: superpathway of fatty acid biosynthesis II (plant)

- NADPH + H+ + (2E)-Hexadecenoyl-[acp] => NADP + Palmitoyl-ACP in the cytosol. enoyl-[acyl-carrier-protein] reductase (NADPH) (n-C16:0) (EC 1.3.1.10), no gene assigned.
Subsystem: palmitate biosynthesis I (animals and fungi)

- Acetyl-CoA + Spermidine => CoA + H+ + N1-Acetylspermidine in the cytosol. Spermidine acetyltransferase (EC 2.3.1.57), no gene assigned.
Subsystem: spermine and spermidine degradation I

- Glycerol-3-phosphate + strcoa => CoA + 1-octadecanoyl-sn-glycerol 3-phosphate in the cytosol. stearoyl-glycerol-3-phosphate O-acyltransferase (EC 2.3.1.15), no gene assigned.
Subsystem: superpathway of phospholipid biosynthesis I (bacteria)

- H2O + Luteolin 7-O-[beta-D-glucuronosyl-(1->2)-beta-D-glucuronide]-4'-O-beta-D- glucuronide => Glucuronate + Luteolin 7-O-beta-D-diglucuronide in the cytosol. beta-D-glucuronoside glucuronosohydrolase (EC 3.2.1.31), no gene assigned.
Subsystem: Flavone and flavonol biosynthesis

- 3 NADPH + 3 H+ + Selenite => 3 H2O + 3 NADP + Selenide in the cytosol. Hydrogen selenide:NADP+ oxidoreductase (EC 1.8.1.-), no gene assigned.
Subsystem: Selenocompound metabolism

- 2 S-Adenosyl-L-methionine + 2 S + Protein N6-(octanoyl)lysine => 2 L-Methionine + 2 5'-Deoxyadenosine + Protein N6-(lipoyl)lysine in the cytosol. protein N6-(octanoyl)lysine:sulfur sulfurtransferase (EC 2.8.1.8), no gene assigned.
Subsystem: Lipoic acid metabolism

- H2O + O2 + S-Sulfanylglutathione => GSH + Sulfite in the cytosol. S-sulfanylglutathione:oxygen oxidoreductase (EC 1.13.11.18), no gene assigned.
Subsystem: sulfide oxidation III (persulfide dioxygenase)

- NADP + L-Sorbosonate <=> NADPH + H+ + 2,5-diketo-D-gluconate in the cytosol. 2-dehydro-L-idonate:NADP+ 5-oxidoreductase (EC 1.1.1.274), no gene assigned.
Subsystem: ketogluconate metabolism

- ADP [cytosol] + Phosphate [cytosol] + 4 H+ [extracellularC] => H2O [cytosol] + ATP [cytosol] + 3 H+ [cytosol]. ATP synthase (four protons for one ATP) (periplasm) (EC 3.6.3.14, 7.1.2.2), no gene assigned.
Subsystem: ATP biosynthesis

- ADP + Phosphate + Isovaleryl-CoA => ATP + CoA + Isovaleric acid in the cytosol. 4-Methyl-2-oxopentanoate:NAD+ oxidoreductase (EC 1.2.1.25), no gene assigned.
Subsystem: L-leucine degradation I